# Krt17
Organism: Mus musculus (translated from human by orthology)
Evidence: text mining, prediction, high-throughput screens or automatic expansion of pathway diagrams; not curated as such by hand
Identifier: Q9QWL7
Protein name: Keratin, type I cytoskeletal 17

Text-mined or predicted regulation:
- Jun (Transcription factor Jun) induces transcription of Krt17 [GEREDB; PMID 9495317]
- Pitx2 (Pituitary homeobox 2) induces transcription of Krt17 [GEREDB; PMID 19251162]
- Transcription factors without a cited paper, each regulates transcription of Krt17: Batf, Bcl11a, Chd2, Ctcf, Ebf1, Ep300, Fosl1, Gata2, Hdac2, Irf4, Mafk, Max, Mef2a, Mef2c, Nfkb1, Pax5, Rad21, Tal1, Tcf12 [ENCODE-distal]; Nfic [RegNetwork, TRED, DoRothEA confidence D]; Sp1 [ENCODE-distal, RegNetwork, TRED, DoRothEA confidence D]; Tfap2c [ENCODE-proximal]